A KEGG organism pathway
Organism: Odocoileus virginianus (white-tailed deer) (Eukaryotes > Animals > Mammals > Artiodactyla)
Projected from a reference pathway through KEGG orthologs, so not all of it need apply to this organism.

Interactions and regulation (reference wiring, genes placed by orthology)
  Key: -> activation, -| inhibition, => induced expression, =| repressed expression, --- binding, -+- dissociation, ..> indirect effect, -/- lost interaction, ... state change.
  VAMP2 --- STX4
  AVP -> AVPR2
  AVPR2 -> GNAS/110145035 [GNAS]
  GNAS/110145035 [GNAS] -> ADCY6/ADCY3/ADCY9
  ADCY6/ADCY3/ADCY9 -> 3',5'-Cyclic AMP
  3',5'-Cyclic AMP -> PRKACB/PRKACA
  PRKACB/PRKACA -> ARHGDIB/ARHGDIG/ARHGDIA; CREB1 group (CREB1, CREB3L1, CREB3, CREB3L4, CREB3L3, CREB3L2, CREB5)
  PRKACB/PRKACA -> 110147016 [AQP2] (phosphorylation)
  CREB1 group => 110147016 [AQP2]

Genes
  AVPR2 (110136261): arginine vasopressin receptor 2 [K04228]
  PRKACB (110135917): protein kinase A [K04345; EC 2.7.11.11]
  PRKACA (110152813): protein kinase A [K04345; EC 2.7.11.11]
  GNAS (110145034): guanine nucleotide-binding protein G(s) subunit alpha [K04632]
  110145035: guanine nucleotide-binding protein G(s) subunit alpha [K04632]
  DCTN1 (110138699): dynactin 1 [K04648]
  AVP (110130714): arginine vasopressin [K05242]
  CREB1 (110150808): cyclic AMP-responsive element-binding protein 1 [K05870]
  NSF (110124749): vesicle-fusing ATPase [K06027; EC 3.6.4.6]
  RAB5A (110144077): Ras-related protein Rab-5A [K07887]
  RAB5B (110131480): Ras-related protein Rab-5B [K07888]
  RAB5C (110133805): Ras-related protein Rab-5C [K07889]
  RAB11A (110126910): Ras-related protein Rab-11A [K07904]
  RAB11B (110140298): Ras-related protein Rab-11B [K07905]
  ADCY3 (110122844): adenylate cyclase 3 [K08043; EC 4.6.1.1]
  ADCY6 (110133181): adenylate cyclase 6 [K08046; EC 4.6.1.1]
  ADCY9 (110151852): adenylate cyclase 9 [K08049; EC 4.6.1.1]
  CREB5 (110136668): cyclic AMP-responsive element-binding protein 5 [K09047]
  CREB3L1 (110122636): cyclic AMP-responsive element-binding protein 3 [K09048]
  CREB3 (110129214): cyclic AMP-responsive element-binding protein 3 [K09048]
  CREB3L4 (110135673): cyclic AMP-responsive element-binding protein 3 [K09048]
  CREB3L3 (110138342): cyclic AMP-responsive element-binding protein 3 [K09048]
  CREB3L2 (110148716): cyclic AMP-responsive element-binding protein 3 [K09048]
  110147016: aquaporin-2 [K09865]
  AQP4 (110123138): aquaporin-4 [K09866]
  AQP3 (110152155): aquaporin-3 [K09876]
  DYNC1H1 (110150534): dynein cytoplasmic 1 heavy chain [K10413]
  DYNC2H1 (110141483): dynein cytoplasmic 2 heavy chain [K10414]
  DYNC1I1 (110122370): dynein cytoplasmic 1 intermediate chain [K10415]
  DYNC1I2 (110138884): dynein cytoplasmic 1 intermediate chain [K10415]
  DYNC2LI1 (110127721): dynein cytoplasmic 2 light intermediate chain [K10417]
  110134320: dynein light chain LC8-type [K10418]
  110139055: dynein light chain LC8-type [K10418]
  DYNLL1 (110142419): dynein light chain LC8-type [K10418]
  DYNLL2 (110149946): dynein light chain LC8-type [K10418]
  DCTN2 (110127977): dynactin 2 [K10424]
  DCTN4 (110132033): dynactin 4 [K10426]
  DCTN5 (110125189): dynactin 5 [K10427]
  DCTN6 (110150694): dynactin 6 [K10428]
  ARHGDIB (110133492): Rho GDP-dissociation inhibitor [K12462]
  ARHGDIG (110141309): Rho GDP-dissociation inhibitor [K12462]
  ARHGDIA (110145821): Rho GDP-dissociation inhibitor [K12462]
  STX4 (110137442): syntaxin 4 [K13502]
  VAMP2 (110121765): vesicle-associated membrane protein 2 [K13504]

Name of this pathway: Vasopressin-regulated water reabsorption - Odocoileus virginianus (white-tailed deer)
KEGG pathway ovr04962
Class: Organismal Systems > Excretory system
